Organism: Candidatus Brevifilum fermentans. Proteins placed by automatic annotation (unreviewed entries).

Sub-pathway: GMP from XMP (L-Gln route)
Step 1 of 1: GMP synthase (glutamine-hydrolyzing) (EC 6.3.5.2). Genes: guaA (CFX1CAM_0443, A0A1Y6K4J4)
  XMP + L-glutamine + ATP + H2O = GMP + L-glutamate + AMP + diphosphate + 2 H(+) [RHEA:11680]

Pathway: GMP biosynthesis (purine metabolism) in Candidatus Brevifilum fermentans.
